EMBL GEMs Rickettsia japonica YH: Glycerophospholipid metabolism
Organism: Rickettsia japonica YH
114 reactions and 7 genes.
The model file names no subsystems; reactions are grouped by the subsystem or pathway that their identifiers have in BiGG, VMH, KEGG or MetaCyc, so a group may be only a fragment of its pathway.

- 1,2-Diacyl-sn-glycerol (didodecanoyl, n-C12:0) + ATP => ADP + H+ + 1,2-didodecanoyl-sn-glycerol 3-phosphate in the cytosol. Diacylglycerol kinase (n-C12:0), no gene assigned.
- CTP + H+ + 1,2-didodecanoyl-sn-glycerol 3-phosphate => CDP-1,2-didodecanoylglycerol + Diphosphate in the cytosol. CDP-diacylglycerol synthetase (n-C12:0) (EC 2.7.7.41), encoded by RJP_RS03115.
- CDP-1,2-didodecanoylglycerol + Glycerol 3-phosphate => CMP + H+ + Phosphatidylglycerophosphate (didodecanoyl, n-C12:0) in the cytosol. Phosphatidylglycerol synthase (n-C12:0) (EC 2.7.8.5), no gene assigned.
- H2O + Phosphatidylglycerophosphate (didodecanoyl, n-C12:0) => Phosphatidylglycerol (didodecanoyl, n-C12:0) + Phosphate in the cytosol. Phosphatidylglycerol phosphate phosphatase (n-C14:0) (EC 3.1.3.27), encoded by RJP_RS05940.
- 1,2-Diacyl-sn-glycerol (ditetradecanoyl, n-C14:0) + ATP => ADP + H+ + 1,2-ditetradecanoyl-sn-glycerol 3-phosphate in the cytosol. Diacylglycerol kinase (n-C14:0), no gene assigned.
- CTP + H+ + 1,2-ditetradecanoyl-sn-glycerol 3-phosphate => CDP-1,2-ditetradecanoylglycerol + Diphosphate in the cytosol. CDP-diacylglycerol synthetase (n-C14:0) (EC 2.7.7.41), encoded by RJP_RS03115.
- CDP-1,2-ditetradecanoylglycerol + Glycerol 3-phosphate => CMP + H+ + Phosphatidylglycerophosphate (ditetradecanoyl, n-C14:0) in the cytosol. Phosphatidylglycerol synthase (n-C14:0), no gene assigned.
- H2O + Phosphatidylglycerophosphate (ditetradecanoyl, n-C14:0) => Phosphatidylglycerol (ditetradecanoyl, n-C14:0) + Phosphate in the cytosol. Phosphatidylglycerol phosphate phosphatase (n-C14:0), encoded by RJP_RS05940.
- 1,2-Diacyl-sn-glycerol (ditetradec-7-enoyl, n-C14:1) + ATP => ADP + H+ + 1,2-ditetradec-7-enoyl-sn-glycerol 3-phosphate in the cytosol. Diacylglycerol kinase (n-C14:1), no gene assigned.
- CTP + H+ + 1,2-ditetradec-7-enoyl-sn-glycerol 3-phosphate => CDP-1,2-ditetradec-7-enoylglycerol + Diphosphate in the cytosol. CDP-diacylglycerol synthetase (n-C14:1) (EC 2.7.7.41), encoded by RJP_RS03115.
- CDP-1,2-ditetradec-7-enoylglycerol + Glycerol 3-phosphate => CMP + H+ + Phosphatidylglycerophosphate (ditetradec-7-enoyl, n-C14:1) in the cytosol. Phosphatidylglycerol synthase (n-C14:1), no gene assigned.
- H2O + Phosphatidylglycerophosphate (ditetradec-7-enoyl, n-C14:1) => Phosphatidylglycerol (ditetradec-7-enoyl, n-C14:1) + Phosphate in the cytosol. Phosphatidylglycerol phosphate phosphatase (n-C14:1), encoded by RJP_RS05940.
- 1,2-Diacyl-sn-glycerol (dihexadecanoyl, n-C16:0) + ATP => ADP + H+ + 1,2-dihexadecanoyl-sn-glycerol 3-phosphate in the cytosol. Diacylglycerol kinase (n-C16:0) (EC 2.7.1.107), no gene assigned.
- CTP + H+ + 1,2-dihexadecanoyl-sn-glycerol 3-phosphate => CDP-1,2-dihexadecanoylglycerol + Diphosphate in the cytosol. CDP-diacylglycerol synthetase (n-C16:0) (EC 2.7.7.41), encoded by RJP_RS03115.
- CDP-1,2-dihexadecanoylglycerol + Glycerol 3-phosphate => CMP + H+ + Phosphatidylglycerophosphate (dihexadecanoyl, n-C16:0) in the cytosol. Phosphatidylglycerol synthase (n-C16:0) (EC 2.7.8.5), no gene assigned.
- H2O + Phosphatidylglycerophosphate (dihexadecanoyl, n-C16:0) => Phosphatidylglycerol (dihexadecanoyl, n-C16:0) + Phosphate in the cytosol. Phosphatidylglycerol phosphate phosphatase (n-C16:0) (EC 3.1.3.27), encoded by RJP_RS05940.
- CDP-1,2-dihexadecanoylglycerol + L-Serine => CMP + H+ + Phosphatidylserine (dihexadecanoyl, n-C16:0) in the cytosol. Phosphatidylserine syntase (n-C16:0) (EC 2.7.8.8), encoded by RJP_RS01755.
- H+ + Phosphatidylserine (dihexadecanoyl, n-C16:0) => CO2 + Phosphatidylethanolamine (dihexadecanoyl, n-C16:0) in the cytosol. Phosphatidylserine decarboxylase (n-C16:0) (EC 4.1.1.65), encoded by RJP_RS01750.
- 1,2-Diacyl-sn-glycerol (dihexadec-9-enoyl, n-C16:1) + ATP => ADP + H+ + 1,2-dihexadec-9-enoyl-sn-glycerol 3-phosphate in the cytosol. Diacylglycerol kinase (n-C16:1), no gene assigned.
- CTP + H+ + 1,2-dihexadec-9-enoyl-sn-glycerol 3-phosphate => CDP-1,2-dihexadec-9-enoylglycerol + Diphosphate in the cytosol. CDP-diacylglycerol synthetase (n-C16:1) (EC 2.7.7.41), encoded by RJP_RS03115.
- CDP-1,2-dihexadec-9-enoylglycerol + Glycerol 3-phosphate => CMP + H+ + Phosphatidylglycerophosphate (dihexadec-9-enoyl, n-C16:1) in the cytosol. Phosphatidylglycerol synthase (n-C16:1) (EC 2.7.8.5), no gene assigned.
- H2O + Phosphatidylglycerophosphate (dihexadec-9-enoyl, n-C16:1) => Phosphatidylglycerol (dihexadec-9-enoyl, n-C16:1) + Phosphate in the cytosol. Phosphatidylglycerol phosphate phosphatase (n-C16:1) (EC 3.1.3.27), encoded by RJP_RS05940.
- CDP-1,2-dihexadec-9-enoylglycerol + L-Serine => CMP + H+ + Phosphatidylserine (dihexadec-9-enoyl, n-C16:1) in the cytosol. Phosphatidylserine syntase (n-C16:1) (EC 2.7.8.8), no gene assigned.
- H+ + Phosphatidylserine (dihexadec-9-enoyl, n-C16:1) => CO2 + Phosphatidylethanolamine (dihexadec-9enoyl, n-C16:1) in the cytosol. Phosphatidylserine decarboxylase (n-C16:1) (EC 4.1.1.65), encoded by RJP_RS01750.
- 1,2-Diacyl-sn-glycerol (dioctadec-11-enoyl, n-C18:1) + ATP => ADP + H+ + 1,2-dioctadec-11-enoyl-sn-glycerol 3-phosphate in the cytosol. Diacylglycerol kinase (n-C18:1), no gene assigned.
- CTP + H+ + 1,2-dioctadec-11-enoyl-sn-glycerol 3-phosphate => CDP-1,2-dioctadec-11-enoylglycerol + Diphosphate in the cytosol. CDP-diacylglycerol synthetase (n-C18:1) (EC 2.7.7.41), encoded by RJP_RS03115.
- CDP-1,2-dioctadec-11-enoylglycerol + Glycerol 3-phosphate => CMP + H+ + Phosphatidylglycerophosphate (dioctadec-11-enoyl, n-C18:1) in the cytosol. Phosphatidylglycerol synthase (n-C18:1) (EC 2.7.8.5), no gene assigned.
- CDP-1,2-dioctadec-11-enoylglycerol + L-Serine => CMP + H+ + Phosphatidylserine (dioctadec-11-enoyl, n-C18:1) in the cytosol. Phosphatidylserine syntase (n-C18:1) (EC 2.7.8.8), no gene assigned.
- H+ + Phosphatidylserine (dioctadec-11-enoyl, n-C18:1) => CO2 + Phosphatidylethanolamine (dioctadec-11-enoyl, n-C18:1) in the cytosol. Phosphatidylserine decarboxylase (n-C18:1) (EC 4.1.1.65), encoded by RJP_RS01750.
- 2-Acyl-sn-glycero-3-phosphoglycerol (n-C12:0) + H2O => Dodecanoate (n-C12:0) + Glycerophosphoglycerol + H+ in the cytosol. Lysophospholipase L2 (2-acylglycerophosphoglycerol, n-C12:0), no gene assigned.
- 2-Acyl-sn-glycero-3-phosphoethanolamine (n-C12:0) + ATP + Dodecanoate (n-C12:0) => AMP + Phosphatidylethanolamine (didodecanoyl, n-C12:0) + Diphosphate in the cytosol. 2-acyl-glycerophospho-ethanolamine acyltransferase (n-C12:0), encoded by RJP_RS04740.
- 2-Acyl-sn-glycero-3-phosphoglycerol (n-C12:0) + ATP + Dodecanoate (n-C12:0) => AMP + Phosphatidylglycerol (didodecanoyl, n-C12:0) + Diphosphate in the cytosol. 2-acyl-glycerophospho-glycerol acyltransferase (n-C12:0), encoded by RJP_RS04740.
- Glycerophosphoglycerol + H2O => Glycerol + Glycerol 3-phosphate + H+ in the cytosol. Glycerophosphodiester phosphodiesterase (Glycerophosphoglycerol) (EC 3.1.4.46), no gene assigned.
- Dodecanoyl-ACP (n-C12:0ACP) + Glycerol 3-phosphate => 1-dodecanoyl-sn-glycerol 3-phosphate + Acyl carrier protein in the cytosol. Glycerol-3-phosphate acyltransferase (C12:0) (EC 2.3.1.15), no gene assigned.
- 1-dodecanoyl-sn-glycerol 3-phosphate + Dodecanoyl-ACP (n-C12:0ACP) => Acyl carrier protein + 1,2-didodecanoyl-sn-glycerol 3-phosphate in the cytosol. 1-tetradecanoyl-sn-glycerol 3-phosphate O-acyltransferase (n-C12:0) (EC 2.3.1.51), no gene assigned.
- Glycerol 3-phosphate + Myristoyl-ACP (n-C14:0ACP) => 1-tetradecanoyl-sn-glycerol 3-phosphate + Acyl carrier protein in the cytosol. Glycerol-3-phosphate acyltransferase (C14:0) (EC 2.3.1.15), no gene assigned.
- 1-tetradecanoyl-sn-glycerol 3-phosphate + Myristoyl-ACP (n-C14:0ACP) => Acyl carrier protein + 1,2-ditetradecanoyl-sn-glycerol 3-phosphate in the cytosol. 1-tetradecanoyl-sn-glycerol 3-phosphate O-acyltransferase (n-C14:0) (EC 2.3.1.51), no gene assigned.
- Glycerol 3-phosphate + Cis-tetradec-7-enoyl-[acyl-carrier protein] (n-C14:1) => 1-tetradec-7-enoyl-sn-glycerol 3-phosphate + Acyl carrier protein in the cytosol. Glycerol-3-phosphate acyltransferase (C14:1) (EC 2.3.1.15), no gene assigned.
- 1-tetradec-7-enoyl-sn-glycerol 3-phosphate + Cis-tetradec-7-enoyl-[acyl-carrier protein] (n-C14:1) => Acyl carrier protein + 1,2-ditetradec-7-enoyl-sn-glycerol 3-phosphate in the cytosol. 1-tetradec-7-enoyl-sn-glycerol 3-phosphate O-acyltransferase (n-C14:1) (EC 2.3.1.51), no gene assigned.
- Glycerol 3-phosphate + Palmitoyl-ACP (n-C16:0ACP) => 1-hexadecanoyl-sn-glycerol 3-phosphate + Acyl carrier protein in the cytosol. Glycerol-3-phosphate acyltransferase (C16:0) (EC 2.3.1.15), no gene assigned.
- 1-hexadecanoyl-sn-glycerol 3-phosphate + Palmitoyl-ACP (n-C16:0ACP) => Acyl carrier protein + 1,2-dihexadecanoyl-sn-glycerol 3-phosphate in the cytosol. 1-hexadecanoyl-sn-glycerol 3-phosphate O-acyltransferase (n-C16:0) (EC 2.3.1.51), encoded by RJP_RS03925.
- Glycerol 3-phosphate + Cis-hexadec-9-enoyl-[acyl-carrier protein] (n-C16:1) => 1-hexadec-9-enoyl-sn-glycerol 3-phosphate + Acyl carrier protein in the cytosol. Glycerol-3-phosphate acyltransferase (C16:1) (EC 2.3.1.15), no gene assigned.
- 1-hexadec-9-enoyl-sn-glycerol 3-phosphate + Cis-hexadec-9-enoyl-[acyl-carrier protein] (n-C16:1) => Acyl carrier protein + 1,2-dihexadec-9-enoyl-sn-glycerol 3-phosphate in the cytosol. 1-hexadec-7-enoyl-sn-glycerol 3-phosphate O-acyltransferase (n-C16:1) (EC 2.3.1.51), no gene assigned.
- Glycerol 3-phosphate + Octadecanoyl-ACP (n-C18:0ACP) => 1-octadecanoyl-sn-glycerol 3-phosphate + Acyl carrier protein in the cytosol. Glycerol-3-phosphate acyltransferase (C18:0) (EC 2.3.1.15), no gene assigned.
- 1-octadecanoyl-sn-glycerol 3-phosphate + Octadecanoyl-ACP (n-C18:0ACP) => Acyl carrier protein + 1,2-dioctadecanoyl-sn-glycerol 3-phosphate in the cytosol. 1-octadecanoyl-sn-glycerol 3-phosphate O-acyltransferase (n-C18:0) (EC 2.3.1.51), no gene assigned.
- CTP + H+ + 1,2-dioctadecanoyl-sn-glycerol 3-phosphate => CDP-1,2-dioctadecanoylglycerol + Diphosphate in the cytosol. CDP-diacylglycerol synthetase (n-C18:0) (EC 2.7.7.41), encoded by RJP_RS03115.
- CDP-1,2-dioctadecanoylglycerol + Glycerol 3-phosphate => CMP + H+ + Phosphatidylglycerophosphate (dioctadecanoyl, n-C18:0) in the cytosol. Phosphatidylglycerol synthase (n-C18:0) (EC 2.7.8.5), no gene assigned.
- H2O + Phosphatidylglycerophosphate (dioctadecanoyl, n-C18:0) => Phosphatidylglycerol (dioctadecanoyl, n-C18:0) + Phosphate in the cytosol. Phosphatidylglycerol phosphate phosphatase (n-C18:0) (EC 3.1.3.27), encoded by RJP_RS05940.
- CDP-1,2-dioctadecanoylglycerol + L-Serine => CMP + H+ + Phosphatidylserine (dioctadecanoyl, n-C18:0) in the cytosol. Phosphatidylserine syntase (n-C18:0) (EC 2.7.8.8), encoded by RJP_RS01755.
- H+ + Phosphatidylserine (dioctadecanoyl, n-C18:0) => CO2 + Phosphatidylethanolamine (dioctadecanoyl, n-C18:0) in the cytosol. Phosphatidylserine decarboxylase (n-C18:0) (EC 4.1.1.65), encoded by RJP_RS01750.
- Glycerol 3-phosphate + Cis-octadec-11-enoyl-[acyl-carrier protein] (n-C18:1) => 1-octadec-11-enoyl-sn-glycerol 3-phosphate + Acyl carrier protein in the cytosol. Glycerol-3-phosphate acyltransferase (C18:1) (EC 2.3.1.15), no gene assigned.
- 1-octadec-11-enoyl-sn-glycerol 3-phosphate + Cis-octadec-11-enoyl-[acyl-carrier protein] (n-C18:1) => Acyl carrier protein + 1,2-dioctadec-11-enoyl-sn-glycerol 3-phosphate in the cytosol. 1-octadec-7-enoyl-sn-glycerol 3-phosphate O-acyltransferase (n-C18:1) (EC 2.3.1.51), no gene assigned.
- Glycerol 3-phosphate + NAD+ <=> Dihydroxyacetone phosphate + H+ + NADH in the cytosol. Glycerol-3-phosphate dehydrogenase (NAD) (EC 1.1.1.94), encoded by RJP_RS03240.
- Dihydroxyacetone phosphate + H+ + NADPH => Glycerol 3-phosphate + NADP+ in the cytosol. Glycerol-3-phosphate dehydrogenase (NADP) (EC 1.1.1.94), encoded by RJP_RS03240.
- 2-Acyl-sn-glycero-3-phosphoglycerol (n-C14:0) + H2O => Glycerophosphoglycerol + H+ + Tetradecanoate (n-C14:0) in the cytosol. Lysophospholipase L2 (2-acylglycerophosphoglycerol, n-C14:0), no gene assigned.
- 2-Acyl-sn-glycero-3-phosphoethanolamine (n-C14:0) + ATP + Tetradecanoate (n-C14:0) => AMP + Phosphatidylethanolamine (ditetradecanoyl, n-C14:0) + Diphosphate in the cytosol. 2-acyl-glycerophospho-ethanolamine acyltransferase (n-C14:0), encoded by RJP_RS04740.
- 2-Acyl-sn-glycero-3-phosphoglycerol (n-C14:0) + ATP + Tetradecanoate (n-C14:0) => AMP + Phosphatidylglycerol (ditetradecanoyl, n-C14:0) + Diphosphate in the cytosol. 2-acyl-glycerophospho-glycerol acyltransferase (n-C14:0), encoded by RJP_RS04740.
- 2-Acyl-sn-glycero-3-phosphoglycerol (n-C14:1) + H2O => Glycerophosphoglycerol + H+ + Tetradecenoate (n-C14:1) in the cytosol. Lysophospholipase L2 (2-acylglycerophosphoglycerol, n-C14:1), no gene assigned.
- 2-Acyl-sn-glycero-3-phosphoethanolamine (n-C14:1) + ATP + Tetradecenoate (n-C14:1) => AMP + Phosphatidylethanolamine (ditetradec-7-enoyl, n-C14:1) + Diphosphate in the cytosol. 2-acyl-glycerophospho-ethanolamine acyltransferase (n-C14:1), encoded by RJP_RS04740.
- 2-Acyl-sn-glycero-3-phosphoglycerol (n-C14:1) + ATP + Tetradecenoate (n-C14:1) => AMP + Phosphatidylglycerol (ditetradec-7-enoyl, n-C14:1) + Diphosphate in the cytosol. 2-acyl-glycerophospho-glycerol acyltransferase (n-C14:1), encoded by RJP_RS04740.
- 2-Acyl-sn-glycero-3-phosphoglycerol (n-C16:0) + H2O => Glycerophosphoglycerol + H+ + Hexadecanoate (n-C16:0) in the cytosol. Lysophospholipase L2 (2-acylglycerophosphoglycerol, n-C16:0), no gene assigned.
- 2-Acyl-sn-glycero-3-phosphoethanolamine (n-C16:0) + ATP + Hexadecanoate (n-C16:0) => AMP + Phosphatidylethanolamine (dihexadecanoyl, n-C16:0) + Diphosphate in the cytosol. 2-acyl-glycerophospho-ethanolamine acyltransferase (n-C16:0) (EC 2.3.1.40), encoded by RJP_RS04740.
- 2-Acyl-sn-glycero-3-phosphoglycerol (n-C16:0) + ATP + Hexadecanoate (n-C16:0) => AMP + Phosphatidylglycerol (dihexadecanoyl, n-C16:0) + Diphosphate in the cytosol. 2-acyl-glycerophospho-glycerol acyltransferase (n-C16:0), encoded by RJP_RS04740.
- 2-Acyl-sn-glycero-3-phosphoglycerol (n-C16:1) + H2O => Glycerophosphoglycerol + H+ + Hexadecenoate (n-C16:1) in the cytosol. Lysophospholipase L2 (2-acylglycerophosphoglycerol, n-C16:1), no gene assigned.
- 2-Acyl-sn-glycero-3-phosphoethanolamine (n-C16:1) + ATP + Hexadecenoate (n-C16:1) => AMP + Phosphatidylethanolamine (dihexadec-9enoyl, n-C16:1) + Diphosphate in the cytosol. 2-acyl-glycerophospho-ethanolamine acyltransferase (n-C16:1), encoded by RJP_RS04740.
- 2-Acyl-sn-glycero-3-phosphoglycerol (n-C16:1) + ATP + Hexadecenoate (n-C16:1) => AMP + Phosphatidylglycerol (dihexadec-9-enoyl, n-C16:1) + Diphosphate in the cytosol. 2-acyl-glycerophospho-glycerol acyltransferase (n-C16:1), encoded by RJP_RS04740.
- 2-Acyl-sn-glycero-3-phosphoglycerol (n-C18:0) + H2O => Glycerophosphoglycerol + H+ + Octadecanoate (n-C18:0) in the cytosol. Lysophospholipase L2 (2-acylglycerophosphoglycerol, n-C18:0), no gene assigned.
- 2-Acyl-sn-glycero-3-phosphoethanolamine (n-C18:0) + ATP + Octadecanoate (n-C18:0) => AMP + Phosphatidylethanolamine (dioctadecanoyl, n-C18:0) + Diphosphate in the cytosol. 2-acyl-glycerophospho-ethanolamine acyltransferase (n-C18:0) (EC 2.3.1.40), encoded by RJP_RS04740.
- 2-Acyl-sn-glycero-3-phosphoglycerol (n-C18:0) + ATP + Octadecanoate (n-C18:0) => AMP + Phosphatidylglycerol (dioctadecanoyl, n-C18:0) + Diphosphate in the cytosol. 2-acyl-glycerophospho-glycerol acyltransferase (n-C18:0), encoded by RJP_RS04740.
- 2-Acyl-sn-glycero-3-phosphoglycerol (n-C18:1) + H2O => Glycerophosphoglycerol + H+ + Octadecenoate (n-C18:1) in the cytosol. Lysophospholipase L2 (2-acylglycerophosphoglycerol, n-C18:1), no gene assigned.
- 2-Acyl-sn-glycero-3-phosphoethanolamine (n-C18:1) + ATP + Octadecenoate (n-C18:1) => AMP + Phosphatidylethanolamine (dioctadec-11-enoyl, n-C18:1) + Diphosphate in the cytosol. 2-acyl-glycerophospho-ethanolamine acyltransferase (n-C18:1), encoded by RJP_RS04740.
- 2-Acyl-sn-glycero-3-phosphoglycerol (n-C18:1) + ATP + Octadecenoate (n-C18:1) => AMP + Phosphatidylglycerol (dioctadec-11-enoyl, n-C18:1) + Diphosphate in the cytosol. 2-acyl-glycerophospho-glycerol acyltransferase (n-C18:1), encoded by RJP_RS04740.
- H2O + 1,2-ditetradec-7-enoyl-sn-glycerol 3-phosphate => 1,2-Diacyl-sn-glycerol (ditetradec-7-enoyl, n-C14:1) + Phosphate in the periplasm. Phosphatidate phosphatase (periplasmic, n-C14:1), no gene assigned.
- H2O + 1,2-dioctadec-11-enoyl-sn-glycerol 3-phosphate => 1,2-Diacyl-sn-glycerol (dioctadec-11-enoyl, n-C18:1) + Phosphate in the periplasm. Phosphatidate phosphatase (periplasmic, n-C18:1), no gene assigned.
- H2O + Phosphatidylglycerophosphate (didodecanoyl, n-C12:0) => Phosphatidylglycerol (didodecanoyl, n-C12:0) + Phosphate in the periplasm. Phosphatidylglycerol phosphate phosphatase (periplasm, n-C14:0) (EC 3.1.3.27), encoded by RJP_RS05940.
- 2 Phosphatidylglycerol (didodecanoyl, n-C12:0) <=> Cardiolipin (tetradodecanoyl, n-C12:0) + Glycerol in the periplasm. Cardiolipin synthase (periplasmic, n-C12:0), no gene assigned.
- Cardiolipin (tetradodecanoyl, n-C12:0) + H2O => H+ + 1,2-didodecanoyl-sn-glycerol 3-phosphate + Phosphatidylglycerol (didodecanoyl, n-C12:0) in the periplasm. Cardiolipin hydrolase (periplasm, n-C12:0), no gene assigned.
- H2O + 1,2-didodecanoyl-sn-glycerol 3-phosphate => 1,2-Diacyl-sn-glycerol (didodecanoyl, n-C12:0) + Phosphate in the periplasm. Phosphatidate phosphatase (periplasmic, n-C12:0), no gene assigned.
- H2O + Phosphatidylglycerol (didodecanoyl, n-C12:0) => 2-Acyl-sn-glycero-3-phosphoglycerol (n-C12:0) + Dodecanoate (n-C12:0) + H+ in the periplasm. Phospholipase A1 (phosphatidylglycerol, n-C12:0) (periplasm), no gene assigned.
- 2 Phosphatidylglycerol (ditetradecanoyl, n-C14:0) <=> Cardiolipin (tetratetradecanoyl, n-C14:0) + Glycerol in the periplasm. Cardiolipin synthase (periplasmic, n-C14:0), no gene assigned.
- Cardiolipin (tetratetradecanoyl, n-C14:0) + H2O => H+ + 1,2-ditetradecanoyl-sn-glycerol 3-phosphate + Phosphatidylglycerol (ditetradecanoyl, n-C14:0) in the periplasm. Cardiolipin hydrolase (periplasm, n-C14:0), no gene assigned.
- H2O + 1,2-ditetradecanoyl-sn-glycerol 3-phosphate => 1,2-Diacyl-sn-glycerol (ditetradecanoyl, n-C14:0) + Phosphate in the periplasm. Phosphatidate phosphatase (periplasmic, n-C14:0), no gene assigned.
- H2O + Phosphatidylglycerol (ditetradecanoyl, n-C14:0) => 2-Acyl-sn-glycero-3-phosphoglycerol (n-C14:0) + H+ + Tetradecanoate (n-C14:0) in the periplasm. Phospholipase A1 (phosphatidylglycerol, n-C14:0) (periplasm), no gene assigned.
- 2 Phosphatidylglycerol (dihexadecanoyl, n-C16:0) <=> Cardiolipin (tetrahexadecanoyl, n-C16:0) + Glycerol in the periplasm. Cardiolipin synthase (periplasmic, n-C16:0), no gene assigned.
- Cardiolipin (tetrahexadecanoyl, n-C16:0) + H2O => H+ + 1,2-dihexadecanoyl-sn-glycerol 3-phosphate + Phosphatidylglycerol (dihexadecanoyl, n-C16:0) in the periplasm. Cardiolipin hydrolase (periplasm, n-C16:0), no gene assigned.
- H2O + 1,2-dihexadecanoyl-sn-glycerol 3-phosphate => 1,2-Diacyl-sn-glycerol (dihexadecanoyl, n-C16:0) + Phosphate in the periplasm. Phosphatidate phosphatase (periplasmic, n-C16:0) (EC 3.1.3.4), no gene assigned.
- H2O + 1,2-dihexadecanoyl-sn-glycerol 3-phosphate => 1-hexadecanoyl-sn-glycerol 3-phosphate + H+ + Hexadecanoate (n-C16:0) in the periplasm. Phospholipase A2 (phosphatidate, n-C16:0) (periplasm) (EC 3.1.1.4), no gene assigned.
- 1-hexadecanoyl-sn-glycerol 3-phosphate + H2O => Glycerol 3-phosphate + H+ + Hexadecanoate (n-C16:0) in the periplasm. Lysophospholipase L1 (2-acylglycerophosphotidate, n-C16:0) (periplasm) (EC 3.1.1.5), no gene assigned.
- H2O + Phosphatidylglycerol (dihexadecanoyl, n-C16:0) => 2-Acyl-sn-glycero-3-phosphoglycerol (n-C16:0) + H+ + Hexadecanoate (n-C16:0) in the periplasm. Phospholipase A1 (phosphatidylglycerol, n-C16:0) (periplasm), no gene assigned.
- 2 Phosphatidylglycerol (dihexadec-9-enoyl, n-C16:1) <=> Cardiolipin (tetrahexadec-9-enoyl, n-C16:1) + Glycerol in the periplasm. Cardiolipin synthase (periplasmic, n-C16:1), no gene assigned.
- Cardiolipin (tetrahexadec-9-enoyl, n-C16:1) + H2O => H+ + 1,2-dihexadec-9-enoyl-sn-glycerol 3-phosphate + Phosphatidylglycerol (dihexadec-9-enoyl, n-C16:1) in the periplasm. Cardiolipin hydrolase (periplasm, n-C16:1), no gene assigned.
- H2O + 1,2-dihexadec-9-enoyl-sn-glycerol 3-phosphate => 1,2-Diacyl-sn-glycerol (dihexadec-9-enoyl, n-C16:1) + Phosphate in the periplasm. Phosphatidate phosphatase (periplasmic, n-C16:1), no gene assigned.
- H2O + Phosphatidylglycerol (dihexadec-9-enoyl, n-C16:1) => 2-Acyl-sn-glycero-3-phosphoglycerol (n-C16:1) + H+ + Hexadecenoate (n-C16:1) in the periplasm. Phospholipase A1 (phosphatidylglycerol, n-C16:1) (periplasm), no gene assigned.
- H2O + Phosphatidylglycerophosphate (ditetradecanoyl, n-C14:0) => Phosphatidylglycerol (ditetradecanoyl, n-C14:0) + Phosphate in the periplasm. Phosphatidylglycerol phosphate phosphatase (periplasm, n-C14:0), encoded by RJP_RS05940.
- H2O + Phosphatidylglycerophosphate (ditetradec-7-enoyl, n-C14:1) => Phosphatidylglycerol (ditetradec-7-enoyl, n-C14:1) + Phosphate in the periplasm. Phosphatidylglycerol phosphate phosphatase (periplasm, n-C14:1), encoded by RJP_RS05940.
- H2O + Phosphatidylglycerol (ditetradec-7-enoyl, n-C14:1) => 2-Acyl-sn-glycero-3-phosphoglycerol (n-C14:1) + H+ + Tetradecenoate (n-C14:1) in the periplasm. Phospholipase A1 (phosphatidylglycerol, n-C14:1) (periplasm), no gene assigned.
- H2O + Phosphatidylglycerophosphate (dihexadecanoyl, n-C16:0) => Phosphatidylglycerol (dihexadecanoyl, n-C16:0) + Phosphate in the periplasm. Phosphatidylglycerol phosphate phosphatase (periplasm, n-C16:0) (EC 3.1.3.27), encoded by RJP_RS05940.
- H2O + Phosphatidylglycerophosphate (dihexadec-9-enoyl, n-C16:1) => Phosphatidylglycerol (dihexadec-9-enoyl, n-C16:1) + Phosphate in the periplasm. Phosphatidylglycerol phosphate phosphatase (periplasm, n-C16:1) (EC 3.1.3.27), encoded by RJP_RS05940.
- H2O + Phosphatidylglycerophosphate (dioctadecanoyl, n-C18:0) => Phosphatidylglycerol (dioctadecanoyl, n-C18:0) + Phosphate in the periplasm. Phosphatidylglycerol phosphate phosphatase (periplasm, n-C18:0) (EC 3.1.3.27), encoded by RJP_RS05940.
- H2O + Phosphatidylglycerol (dioctadecanoyl, n-C18:0) => 2-Acyl-sn-glycero-3-phosphoglycerol (n-C18:0) + H+ + Octadecanoate (n-C18:0) in the periplasm. Phospholipase A1 (phosphatidylglycerol, n-C18:0) (periplasm), no gene assigned.
- H2O + Phosphatidylglycerophosphate (dioctadec-11-enoyl, n-C18:1) => Phosphatidylglycerol (dioctadec-11-enoyl, n-C18:1) + Phosphate in the periplasm. Phosphatidylglycerol phosphate phosphatase (periplasm, n-C18:1) (EC 3.1.3.27), encoded by RJP_RS05940.
- H2O + Phosphatidylglycerol (dioctadec-11-enoyl, n-C18:1) => 2-Acyl-sn-glycero-3-phosphoglycerol (n-C18:1) + H+ + Octadecenoate (n-C18:1) in the periplasm. Phospholipase A1 (phosphatidylglycerol, n-C18:1) (periplasm), no gene assigned.
- H2O + Phosphatidylethanolamine (didodecanoyl, n-C12:0) => 2-Acyl-sn-glycero-3-phosphoethanolamine (n-C12:0) + Dodecanoate (n-C12:0) + H+ in the periplasm. Phospholipase A1 (phosphatidylethanolamine, n-C12:0) (periplasm), no gene assigned.
- H2O + Phosphatidylethanolamine (ditetradecanoyl, n-C14:0) => 2-Acyl-sn-glycero-3-phosphoethanolamine (n-C14:0) + H+ + Tetradecanoate (n-C14:0) in the periplasm. Phospholipase A1 (phosphatidylethanolamine, n-C14:0) (periplasm), no gene assigned.
- H2O + Phosphatidylethanolamine (ditetradec-7-enoyl, n-C14:1) => 2-Acyl-sn-glycero-3-phosphoethanolamine (n-C14:1) + H+ + Tetradecenoate (n-C14:1) in the periplasm. Phospholipase A1 (phosphatidylethanolamine, n-C14:1) (periplasm), no gene assigned.
- H2O + Phosphatidylethanolamine (dihexadec-9enoyl, n-C16:1) => 2-Acyl-sn-glycero-3-phosphoethanolamine (n-C16:1) + H+ + Hexadecenoate (n-C16:1) in the periplasm. Phospholipase A1 (phosphatidylethanolamine, n-C16:1) (periplasm), no gene assigned.
- H2O + Phosphatidylethanolamine (dioctadec-11-enoyl, n-C18:1) => 2-Acyl-sn-glycero-3-phosphoethanolamine (n-C18:1) + H+ + Octadecenoate (n-C18:1) in the periplasm. Phospholipase A1 (phosphatidylethanolamine, n-C18:1) (periplasm), no gene assigned.
- H2O + 1,2-dioctadecanoyl-sn-glycerol 3-phosphate => 1-octadecanoyl-sn-glycerol 3-phosphate + H+ + Octadecanoate (n-C18:0) in the periplasm. Phospholipase A2 (phosphatidate, n-C18:0) (periplasm) (EC 3.1.1.4), no gene assigned.
- 1-octadecanoyl-sn-glycerol 3-phosphate + H2O => Glycerol 3-phosphate + H+ + Octadecanoate (n-C18:0) in the periplasm. Lysophospholipase L1 (2-acylglycerophosphotidate, n-C18:0) (periplasm) (EC 3.1.1.5), no gene assigned.
- H2O + Phosphatidylethanolamine (dihexadecanoyl, n-C16:0) => 1-Acyl-sn-glycero-3-phosphoethanolamine (n-C16:0) + H+ + Hexadecanoate (n-C16:0) in the periplasm. Phospholipase A2 (phosphatidylethanolamine, n-C16:0) (periplasm), no gene assigned.
- 1-Acyl-sn-glycero-3-phosphoethanolamine (n-C16:0) + H2O => Sn-Glycero-3-phosphoethanolamine + H+ + Hexadecanoate (n-C16:0) in the periplasm. Lysophospholipase L1 (2-acylglycerophosphoethanolamine, n-C16:0) (periplasm), no gene assigned.
- H2O + Phosphatidylethanolamine (dioctadecanoyl, n-C18:0) => 1-Acyl-sn-glycero-3-phosphoethanolamine (n-C18:0) + H+ + Octadecanoate (n-C18:0) in the periplasm. Phospholipase A2 (phosphatidylethanolamine, n-C18:0) (periplasm), no gene assigned.
- 1-Acyl-sn-glycero-3-phosphoethanolamine (n-C18:0) + H2O => Sn-Glycero-3-phosphoethanolamine + H+ + Octadecanoate (n-C18:0) in the periplasm. Lysophospholipase L1 (2-acylglycerophosphoethanolamine, n-C18:0) (periplasm), no gene assigned.
- 5 H+ + 3 NADH + Sulfite => 3 H2O + Hydrogen sulfide + 3 NAD+ in the cytosol. Sulfite reductase, no gene assigned.

Genes: RJP_RS04740, RJP_RS03925, RJP_RS03115, RJP_RS03240, RJP_RS05940, RJP_RS01750, RJP_RS01755